A KEGG organism pathway
Organism: Rouxiella sp. WC2420 (Prokaryotes > Bacteria > Enterobacteria > Rouxiella)
Projected from a reference pathway through KEGG orthologs, so not all of it need apply to this organism.
Only part of this genome's gene assignments is listed here.

[Reactions]
* L-Selenocysteine => L-Alanine + Hydrogen selenide. L-Selenocysteine + Reduced acceptor <=> Hydrogen selenide + L-Alanine + Acceptor (R03599, EC 4.4.1.16). Catalysed by cysteine desulfurase / selenocysteine lyase: sufS (AB3G37_15820).
* Selenate => Adenylyl selenate. ATP + Selenate <=> Diphosphate + Adenylyl selenate (R04929, EC 2.7.7.4). Catalysed by sulfate adenylyltransferase subunit 1: cysN (AB3G37_20645); sulfate adenylyltransferase subunit 2: cysD (AB3G37_20650).
* L-Selenocysteine => L-Selenocystathionine. O-Phosphorylhomoserine + L-Selenocysteine <=> L-Selenocystathionine + Orthophosphate (R04944, EC 2.5.1.48). Catalysed by cystathionine gamma-synthase: metB (AB3G37_23570).
* L-Selenocystathionine => Selenohomocysteine. L-Selenocystathionine + H2O <=> Selenohomocysteine + Ammonia + Pyruvate (R04941, EC 4.4.1.13). Catalysed by cysteine-S-conjugate beta-lyase: metC (AB3G37_03375); cysteine-S-conjugate beta-lyase: AB3G37_11810.
* Selenohomocysteine => L-Selenomethionine. Selenohomocysteine + 5-Methyltetrahydropteroyltri-L-glutamate <=> L-Selenomethionine + Tetrahydropteroyltri-L-glutamate (R09365, EC 2.1.1.13, 2.1.1.14). Catalysed by 5-methyltetrahydrofolate--homocysteine methyltransferase: metH (AB3G37_22680); 5-methyltetrahydropteroyltriglutamate--homocysteine methyltransferase: AB3G37_08235.
* L-Selenomethionine => Methaneselenol. L-Selenomethionine + H2O <=> Methaneselenol + Ammonia + 2-Oxobutanoate (R04770, EC 4.4.1.11). Catalysed by methionine-gamma-lyase: AB3G37_00310.
* L-Selenocysteine => L-Selenocystathionine. O-Succinyl-L-homoserine + L-Selenocysteine <=> L-Selenocystathionine + Succinate (R04946, EC 2.5.1.48). Catalysed by cystathionine gamma-synthase: metB.
* Selenite => Hydrogen selenide. Hydrogen selenide + 3 NADP+ + 3 H2O <=> Selenite + 3 NADPH + 5 H+ (R03596, EC 1.8.1.9). Catalysed by thioredoxin reductase (NADPH): trxB (AB3G37_17560).
* Methylselenic acid => Methaneselenol. 2 NADPH + 2 H+ + Methylselenic acid <=> 2 NADP+ + 2 H2O + Methaneselenol (R09372, EC 1.8.1.9). Catalysed by thioredoxin reductase (NADPH): trxB.

The pathway described above: Selenocompound metabolism - Rouxiella sp. WC2420
KEGG pathway rou00450
Class: Metabolism > Metabolism of other amino acids
